# Protein homeostasis > ubiquitin-proteasome system > ubiquitin-fold protein conjugation > ubiquitin conjugation (ubiquitylation) > ubiquitin-ligase E3 activities > RING-domain E3 ligase activities > RING-H2-class ligase activities > ubiquitin protein ligase (RIE1)

Organism: Aquilegia oxysepala
Source: MapMan bin assignment (PLAZA 5.0)

Genes assigned to this bin (6):
Aqoxy3G00104, Aqoxy3G00006, Aqoxy7G01858, Aqoxy1G00044, Aqoxy4G02245, Aqoxy7G00416

Identifier: 19.2.2.1.4.3.3.7
Parent bin: Protein homeostasis > ubiquitin-proteasome system > ubiquitin-fold protein conjugation > ubiquitin conjugation (ubiquitylation) > ubiquitin-ligase E3 activities > RING-domain E3 ligase activities > RING-H2-class ligase activities
